Ubiquinone and other terpenoid-quinone biosynthesis in Pantoea conspicua
Subsystem of 472705.4 (emmamglass/ProbioticsAndWomensHealth), a genome-scale metabolic model of Pantoea conspicua. It holds 28 reactions and 40 genes.
The model file names no subsystems; reactions are grouped by the subsystem or pathway that their identifiers have in BiGG, VMH, KEGG or MetaCyc, so a group may be only a fragment of its pathway.
Gene identifiers with a prefix, such as hja:BST95_18820, appear to be sequence matches in KEGG and can belong to other species.

1. 4-Hydroxybenzoyl-CoA hydrolase, EC 3.1.2.23
   4-Hydroxybenzoyl-CoA + H2O => 4-Hydroxybenzoate + CoA + H+  (cytosol)
   Genes: hja:BST95_18820 or pses:PSCI_3265

2. All-Trans-Octaprenyl-Diphosphate:4-Hydroxybenzoate 3-Octaprenyltransferase, EC 2.5.1.-, 2.5.1.39
   4-Hydroxybenzoate + Farnesylfarnesylgeraniol => 3-Octaprenyl-4-hydroxybenzoate + PPi + H+  (cytosol)
   Genes: pagg:AL522_05680

3. Polyisopentenylpyrolinate:4-hydroxybenzoate nonaprenyltransferase, EC 2.5.1.-, 2.5.1.39
   Polyprenyl diphosphate + 4-Hydroxybenzoate <=> PPi + H+ + 4-Hydroxy-3-polyprenylbenzoate  (cytosol)
   Genes: pagg:AL522_05680

4. 4-hydroxy-3-polyprenylbenzoate carboxy-lyase, EC 4.1.1.-
   CO2 + 2-Polyprenylphenol <=> 4-Hydroxy-3-polyprenylbenzoate + H+  (cytosol)
   Genes: pey:EE896_06095 or pagc:BEE12_07710

5. rxn03394, EC 1.14.13.-
   2-Octaprenylphenol + NADPH + O2 + H+ => 2-Octaprenyl-6-hydroxyphenol + H2O + NADP  (cytosol)
   Genes: pagc:BEE12_03230

6. S-Adenosyl-L-Methionine:3-(All-Trans-Octaprenyl)Benzene-1,2-Diol 2-O-Methyltransferase, EC 2.1.1.222
   S-Adenosyl-L-methionine + 2-Octaprenyl-6-hydroxyphenol <=> 2-Octaprenyl-6-methoxyphenol + S-Adenosyl-homocysteine + H+  (cytosol)
   Genes: mbl:AAX09_09600 or gdi:GDI1908 or stax:MC45_15445 or pagc:BEE12_01000 or cste:H3L98_03040 or ccn:H924_05950

7. R05614, EC 2.1.1.64
   2-Octaprenyl-3-methyl-5-hydroxy-6-methoxy-1,4-benzoquinone + S-Adenosyl-L-methionine <=> Ubiquinone-8 + S-Adenosyl-homocysteine + 3 H+  (cytosol)
   Genes: mbl:AAX09_09600 or gdi:GDI1908 or stax:MC45_15445 or pagc:BEE12_01000 or cste:H3L98_03040 or ccn:H924_05950

8. S-Adenosyl-L-Methionine:3-Polyprenylcatechol 1-O-Methyltransferase;, EC 2.1.1.-, 2.1.1.222
   S-Adenosyl-L-methionine + 3-Polyprenylcatechol <=> 2-Polyprenyl-6-methoxyphenol + S-Adenosyl-homocysteine + H+  (cytosol)
   Genes: mbl:AAX09_09600 or gdi:GDI1908 or stax:MC45_15445 or pagc:BEE12_01000 or cste:H3L98_03040 or ccn:H924_05950

9. R08781, EC 2.1.1.114, 2.1.1.64
   2-Polyprenyl-3-methyl-5-hydroxy-6-methoxy-1,4-benzoquinone + S-Adenosyl-L-methionine <=> S-Adenosyl-homocysteine + Q  (cytosol)
   Genes: mbl:AAX09_09600 or gdi:GDI1908 or stax:MC45_15445 or pagc:BEE12_01000 or cste:H3L98_03040 or ccn:H924_05950

10. R08774, EC 2.1.1.201
   S-Adenosyl-L-methionine + 2-Polyprenyl-6-methoxy-1,4-benzoquinone <=> 2-Polyprenyl-3-methyl-6-methoxy-1,4-benzoquinone + S-Adenosyl-homocysteine + H+  (cytosol)
   Genes: plf:PANA5342_4237 or plm:Plim_1181 or din:Selin_2007 or tsu:Tresu_1685 or moy:CVS54_03045

11. S-Adenosyl-L-Methione:Demethylmenaquinone Methyltransferase, EC 2.1.1.163
   2dmmq7 + S-Adenosyl-L-methionine <=> S-Adenosyl-homocysteine + H+ + mql7  (cytosol)
   Genes: plf:PANA5342_4237 or plm:Plim_1181 or din:Selin_2007 or tsu:Tresu_1685 or moy:CVS54_03045

12. S-adenosyl-L-methione:demethylmenaquinol methyltransferase, EC 2.1.1.163
   Demethylmenaquinol + S-Adenosyl-L-methionine <=> S-Adenosyl-homocysteine + H+ + Menaquinol  (cytosol)
   Genes: plf:PANA5342_4237 or plm:Plim_1181 or din:Selin_2007 or tsu:Tresu_1685 or moy:CVS54_03045

13. Nadh:Menaquinone Oxidoreductase, EC 1.6.5.2
   NADH + H+ + mql7 <=> NAD + Menaquinol  (cytosol)
   Genes: cvi:CV_0290 or pva:Pvag_0798 or pagc:BEE12_19810 or dgi:Desgi_2643 or dat:HRM2_16600 or pagc:BEE12_03535 or mfc:BRM9_0336 or esj:SJ05684_b55300

14. R08775, EC 1.14.13.-
   NADPH + O2 + 2-Polyprenyl-3-methyl-6-methoxy-1,4-benzoquinone <=> 2-Polyprenyl-3-methyl-5-hydroxy-6-methoxy-1,4-benzoquinone + H2O + NADP  (cytosol)
   Genes: pey:EE896_14000

15. R08773, EC 1.14.13.-
   O2 + 2-Polyprenyl-6-methoxyphenol <=> 2-Polyprenyl-6-methoxy-1,4-benzoquinone + H2O  (cytosol)
   Genes: pey:EE896_03840

16. 2-polyprenylphenol,NADPH:oxygen oxidoreductase (6-hydroxylating)
   2-Polyprenylphenol + NADPH + O2 + H+ <=> 3-Polyprenylcatechol + H2O + NADP  (cytosol)
   Genes: pagc:BEE12_03230

17. 1,4-dihydroxy-2-naphthoyl-CoA hydrolase, EC 3.1.2.28
   1,4-Dihydroxy-2-naphthoyl-CoA + H2O => 1-4-Dihydroxy-2-naphthoate + CoA + H+  (cytosol)
   Genes: amq:AMETH_6201 or pagc:BEE12_09175

18. Menf, EC 5.4.4.2, 5.4.99.6
   Chorismate <=> Isochorismate  (cytosol)
   Genes: pagc:BEE12_09195

19. chorismate pyruvate-lyase (4-hydroxybenzoate-forming), EC 4.1.3.40
   Chorismate => Pyruvate + 4-Hydroxybenzoate  (cytosol)
   Genes: pey:EE896_17790

20. Tyrosine Transaminase, EC 2.6.1.1, 2.6.1.5, 2.6.1.57
   L-Tyrosine + 2-Oxoglutarate <=> L-Glutamate + p-hydroxyphenylpyruvate  (cytosol)
   Genes: pagc:BEE12_00370 or cku:UL82_00420 or pva:Pvag_3525 or pagc:BEE12_13545 or pagg:AL522_11055

21. 4-Hydroxyphenylpyruvate-Dioxygenase-Rxn.E, EC 1.13.11.27
   O2 + p-hydroxyphenylpyruvate => Homogentisate + CO2  (cytosol)
   Genes: eam:EAMY_2050

22. rxn03397_c, EC 2.1.1.201
   2-Octaprenyl-6-methoxy-1,4-benzoquinone + S-Adenosyl-L-methionine => 2-Octaprenyl-3-methyl-6-methoxy-1,4-benzoquinone + S-Adenosyl-homocysteine + H+  (cytosol)
   Genes: plf:PANA5342_4237 or plm:Plim_1181 or din:Selin_2007 or tsu:Tresu_1685 or moy:CVS54_03045

23. 2-Octaprenyl-3-Methyl-6-Methoxy-1,4-Benzoquinone ,Nadph2:Oxygen Oxidoreductase, EC 1.14.13.-
   NADPH + O2 + 3 H+ + 2-Octaprenyl-3-methyl-6-methoxy-1,4-benzoquinone => 2-Octaprenyl-3-methyl-5-hydroxy-6-methoxy-1,4-benzoquinone + H2O + NADP  (cytosol)
   Genes: pey:EE896_14000

24. rxn04674, EC 2.1.1.163
   Demethylphylloquinone + S-Adenosyl-L-methionine => Vitamin K1 + S-Adenosyl-homocysteine + H+  (cytosol)
   Genes: plf:PANA5342_4237 or plm:Plim_1181 or din:Selin_2007 or tsu:Tresu_1685 or moy:CVS54_03045

25. RXN-2562, EC 2.1.1.95
   delta-Tocopherol + S-Adenosyl-L-methionine => beta-Tocopherol + S-Adenosyl-homocysteine + H+  (cytosol)
   Genes: moc:BB934_00915

26. S-adenosyl-L-methionine:gamma-tocopherol 5-O-methyltransferase, EC 2.1.1.95
   gamma-Tocopherol + S-Adenosyl-L-methionine => Vitamin E + S-Adenosyl-homocysteine + H+  (cytosol)
   Genes: moc:BB934_00915

27. 5-Enolpyruvoyl-6-Hydroxy-2-Succinylcyclohex-3-Ene-1-Carboxylate Pyruvate-Lyase [(1R,6R)-6-Hydroxy-2-Succinylcyclohexa-2,4-Diene-1-Carboxylate-Forming], EC 4.2.99.20
   2-Succinyl-5-enolpyruvyl-6-hydroxy-3-cyclohexene-1-carboxylate => SHCHC + Pyruvate  (cytosol)
   Genes: bths:CNY62_10555

28. (1R,6R)-6-hydroxy-2-succinylcyclohexa-2,4-diene-1-carboxylate hydrolyase (2-succinylbenzoate-forming), EC 4.2.1.113
   SHCHC => Succinylbenzoate + H2O  (cytosol)
   Genes: bag:Bcoa_2402

Genes: hja:BST95_18820, pses:PSCI_3265, pagc:BEE12_03230, amq:AMETH_6201, pagc:BEE12_09175, pagc:BEE12_09195, pey:EE896_17790, mbl:AAX09_09600, gdi:GDI1908, stax:MC45_15445, pagc:BEE12_01000, cste:H3L98_03040, ccn:H924_05950, cvi:CV_0290, pva:Pvag_0798, pagc:BEE12_19810, dgi:Desgi_2643, dat:HRM2_16600, pagc:BEE12_03535, mfc:BRM9_0336, esj:SJ05684_b55300, pey:EE896_06095, pagc:BEE12_07710, pagc:BEE12_00370, cku:UL82_00420, pva:Pvag_3525, pagc:BEE12_13545, pagg:AL522_11055, pey:EE896_03840, pagg:AL522_05680, plf:PANA5342_4237, plm:Plim_1181, din:Selin_2007, tsu:Tresu_1685, moy:CVS54_03045, moc:BB934_00915, pey:EE896_14000, bths:CNY62_10555, bag:Bcoa_2402, eam:EAMY_2050